L-threonine biosynthesis in Candidatus Methylomirabilis lanthanidiphila

Class: Amino-acid biosynthesis. Proteins placed by automatic annotation (unreviewed entries).

Sub-pathway: L-threonine from L-aspartate
Step 1 of 5: aspartate kinase (EC 2.7.2.4). Genes: MELA_00221 (A0A564ZFC9)
  L-aspartate + ATP = 4-phospho-L-aspartate + ADP [RHEA:23776]
Step 2 of 5: aspartate-semialdehyde dehydrogenase (EC 1.2.1.11). Genes: asd (MELA_00559, A0A564ZG98)
  L-aspartate 4-semialdehyde + phosphate + NADP(+) = 4-phospho-L-aspartate + NADPH + H(+) [RHEA:24284]
Step 3 of 5: homoserine dehydrogenase (EC 1.1.1.3). Genes: MELA_00818 (A0A564ZHQ0)
  L-homoserine + NADP(+) = L-aspartate 4-semialdehyde + NADPH + H(+) [RHEA:15761]
Step 4 of 5: homoserine kinase (EC 2.7.1.39). Genes: thrB (MELA_02170, A0A564ZKD5)
  L-homoserine + ATP = O-phospho-L-homoserine + ADP + H(+) [RHEA:13985]
Step 5 of 5: threonine synthase (EC 4.2.3.1). Genes: MELA_00819 (A0A564ZIT5)
  O-phospho-L-homoserine + H2O = L-threonine + phosphate [RHEA:10840]
